RNA processing > mRNA silencing > miRNA pathway > DCL1-HYL1 miRNA biogenesis complex
Daucus carota, MapMan bin assignment (PLAZA 5.0)

Identifier: 16.9.2.1
Parent bin: RNA processing > mRNA silencing > miRNA pathway
Child terms with annotated genes: RNA processing > mRNA silencing > miRNA pathway > DCL1-HYL1 miRNA biogenesis complex > endoribonuclease component DCL1 (1); RNA processing > mRNA silencing > miRNA pathway > DCL1-HYL1 miRNA biogenesis complex > component HYL1 (1); RNA processing > mRNA silencing > miRNA pathway > DCL1-HYL1 miRNA biogenesis complex > component SERRATE (3); RNA processing > mRNA silencing > miRNA pathway > DCL1-HYL1 miRNA biogenesis complex > component TOUGH (1)

RNA processing > mRNA silencing > miRNA pathway > DCL1-HYL1 miRNA biogenesis complex > endoribonuclease component DCL1 (1):
DCAR_022119

RNA processing > mRNA silencing > miRNA pathway > DCL1-HYL1 miRNA biogenesis complex > component HYL1 (1):
- DCAR_019319

RNA processing > mRNA silencing > miRNA pathway > DCL1-HYL1 miRNA biogenesis complex > component SERRATE (3):
DCAR_002130, DCAR_031603, DCAR_031604

RNA processing > mRNA silencing > miRNA pathway > DCL1-HYL1 miRNA biogenesis complex > component TOUGH (1):
- DCAR_015126
